MapMan bin: Vesicle trafficking > ER export trafficking > Coat protein II (COPII) coatomer machinery > coat protein complex
Species: Musa acuminata
Database: MapMan bin assignment (PLAZA 5.0)
Identifier: 22.1.1.1
Parent bin: Vesicle trafficking > ER export trafficking > Coat protein II (COPII) coatomer machinery
Child terms with annotated genes: Vesicle trafficking > ER export trafficking > Coat protein II (COPII) coatomer machinery > coat protein complex > scaffolding component Sec13 (3); Vesicle trafficking > ER export trafficking > Coat protein II (COPII) coatomer machinery > coat protein complex > scaffolding component Sec31 (3); Vesicle trafficking > ER export trafficking > Coat protein II (COPII) coatomer machinery > coat protein complex > Sec23/24 cargo adaptor subcomplex (10)

Vesicle trafficking > ER export trafficking > Coat protein II (COPII) coatomer machinery > coat protein complex > scaffolding component Sec13 (3):
Ma01_g16020, Ma07_g27570, Ma09_g19480

Vesicle trafficking > ER export trafficking > Coat protein II (COPII) coatomer machinery > coat protein complex > scaffolding component Sec31 (3):
Ma03_g08500, Ma09_g16150, Ma08_g22880

Vesicle trafficking > ER export trafficking > Coat protein II (COPII) coatomer machinery > coat protein complex > Sec23/24 cargo adaptor subcomplex (10):
Ma10_g04800 Ma09_g06950 Ma11_g14750 Ma08_g33550 Ma08_g16880 Ma04_g11120 Ma09_g30850 Ma03_g17460 Ma01_g01410 Ma01_g19090
